Subunit: EIF3D
Organism: Homo sapiens

Predicted complexes listed under this subunit:
- EIF3D, PRH1, TUSC1 [hu.MAP3]